Organism: Ostreococcus lucimarinus
Source: MapMan bin assignment (Mercator4 X4, Ensembl Plants 39)

Genes assigned to this bin (1):
- OSTLU_33454 (predicted protein)

MapMan bin: Vesicle trafficking > target membrane tethering > HOPS/CORVET membrane tethering complexes > VPS18 component
Identifier: 22.7.6.3
Parent bin: Vesicle trafficking > target membrane tethering > HOPS/CORVET membrane tethering complexes
